Secondary metabolism > terpenoids > methylerythritol phosphate (MEP) pathway > 2-C-methyl-D-erythritol 2,4-cyclodiphosphate synthase
Solanum lycopersicum, MapMan bin assignment (MapMan store resource 539)

Identifier: 9.1.2.6
Parent bin: Secondary metabolism > terpenoids > methylerythritol phosphate (MEP) pathway

Genes assigned to this bin (1):
- ISPF (2-C-methyl-D-erythritol 2,4-cyclodiphosphate synthase)
